Organism: Batrachochytrium dendrobatidis JAM81. Proteins placed by automatic annotation (unreviewed entries).

Sub-pathway: phosphatidylglycerol from CDP-diacylglycerol
Step 1 of 2: CDP-diacylglycerol--glycerol-3-phosphate 1-phosphatidyltransferase (EC 2.7.8.5). Genes: BATDEDRAFT_90813 (F4P9H4)
  a CDP-1,2-diacyl-sn-glycerol + sn-glycerol 3-phosphate = a 1,2-diacyl-sn-glycero-3-phospho-(1'-sn-glycero-3'-phosphate) + CMP + H(+) [RHEA:12593]

Pathway: phosphatidylglycerol biosynthesis (phospholipid metabolism) in Batrachochytrium dendrobatidis JAM81.
